Phosphatidylglycerol biosynthesis in Aptenodytes patagonicus

Class: Phospholipid metabolism. Proteins placed by automatic annotation (unreviewed entries).

Sub-pathway: phosphatidylglycerol from CDP-diacylglycerol
Step 1 of 2: CDP-diacylglycerol--glycerol-3-phosphate 1-phosphatidyltransferase (EC 2.7.8.5). Genes: PGS1 (FQA23_0009528, A0A8J4PHL6)
  a CDP-1,2-diacyl-sn-glycerol + sn-glycerol 3-phosphate = a 1,2-diacyl-sn-glycero-3-phospho-(1'-sn-glycero-3'-phosphate) + CMP + H(+) [RHEA:12593]
